D-gluconate degradation in Meloidogyne hapla

Class: Carbohydrate acid metabolism. Proteins placed by automatic annotation (unreviewed entries).

Member: gluconokinase (EC 2.7.1.12). Genes: A0A1I8B0C6
  D-gluconate + ATP = 6-phospho-D-gluconate + ADP + H(+) [RHEA:19433]
